RNA processing > mRNA silencing > miRNA pathway > DCL1-HYL1 miRNA biogenesis complex > component HYL1
Lolium perenne, MapMan bin assignment (PLAZA 5.0)

Identifier: 16.9.2.1.2
Parent bin: RNA processing > mRNA silencing > miRNA pathway > DCL1-HYL1 miRNA biogenesis complex

Genes assigned to this bin (1):
- V3.Lp_chr5_0G8882
